# Mosmo
Organism: Mus musculus (translated from human by orthology)
Identifier: Q8C784
Protein name: Modulator of smoothened protein

Regulation collected from pathway and interaction resources:
Ar (Androgen receptor) regulates transcription of Mosmo [HTRIdb; PMID 20610535]
Foxp3 (Forkhead box protein P3) regulates transcription of Mosmo [HTRIdb; PMID 20554955]